Organism: Antarctobacter heliothermus. Proteins placed by automatic annotation (unreviewed entries).

Member: D-alanine--D-alanine ligase (EC 6.3.2.4). Genes: ddl (ANTHELSMS3_04264, A0A222EA00)
  2 D-alanine + ATP = D-alanyl-D-alanine + ADP + phosphate + H(+) [RHEA:11224]
Member: UDP-N-acetylmuramate dehydrogenase (EC 1.3.1.98). Genes: murB (ANTHELSMS3_04265, A0A222E9H1)
  UDP-N-acetyl-alpha-D-muramate + NADP(+) = UDP-N-acetyl-3-O-(1-carboxyvinyl)-alpha-D-glucosamine + NADPH + H(+) [RHEA:12248]
Member: glutamate racemase (EC 5.1.1.3). Genes: murI (ANTHELSMS3_02869, A0A222E5P5)
  L-glutamate = D-glutamate [RHEA:12813]
Member: UDP-N-acetylmuramoyl-L-alanine--D-glutamate ligase (EC 6.3.2.9). Genes: murD (ANTHELSMS3_04272, A0A222E9M9)
  UDP-N-acetyl-alpha-D-muramoyl-L-alanine + D-glutamate + ATP = UDP-N-acetyl-alpha-D-muramoyl-L-alanyl-D-glutamate + ADP + phosphate + H(+) [RHEA:16429]
Member: UDP-N-acetylglucosamine 1-carboxyvinyltransferase (EC 2.5.1.7). Genes: murA (ANTHELSMS3_04385, A0A222E9W1)
  phosphoenolpyruvate + UDP-N-acetyl-alpha-D-glucosamine = UDP-N-acetyl-3-O-(1-carboxyvinyl)-alpha-D-glucosamine + phosphate [RHEA:18681]
Member: UDP-N-acetylmuramate--L-alanine ligase (EC 6.3.2.8). Genes: murC (ANTHELSMS3_04268, A0A222E9M7)
  UDP-N-acetyl-alpha-D-muramate + L-alanine + ATP = UDP-N-acetyl-alpha-D-muramoyl-L-alanine + ADP + phosphate + H(+) [RHEA:23372]
Member: UDP-N-acetylmuramoyl-L-alanyl-D-glutamate--2,6-diaminopimelate ligase (EC 6.3.2.13). Genes: murE (ANTHELSMS3_04275, A0A222E9I1)
  UDP-N-acetyl-alpha-D-muramoyl-L-alanyl-D-glutamate + meso-2,6-diaminopimelate + ATP = UDP-N-acetyl-alpha-D-muramoyl-L-alanyl-gamma-D-glutamyl-meso-2,6-diaminopimelate + ADP + phosphate + H(+) [RHEA:23676]
Member: peptidoglycan glycosyltransferase (EC 2.4.99.28). Genes: pbpG (ANTHELSMS3_00090, A0A222DY10), mtgA (ANTHELSMS3_00188, A0A222DY67), pbpF (ANTHELSMS3_01165, A0A222E113), mrdB (ANTHELSMS3_02159, A0A222E3Q9), mrcA (ANTHELSMS3_03219, A0A222E779)
  [GlcNAc-(1->4)-Mur2Ac(oyl-L-Ala-gamma-D-Glu-L-Lys-D-Ala-D-Ala)](n)-di-trans,octa-cis-undecaprenyl diphosphate + beta-D-GlcNAc-(1->4)-Mur2Ac(oyl-L-Ala-gamma-D-Glu-L-Lys-D-Ala-D-Ala)-di-trans,octa-cis-undecaprenyl diphosphate = [GlcNAc-(1->4)-Mur2Ac(oyl-L-Ala-gamma-D-Glu-L-Lys-D-Ala-D-Ala)](n+1)-di-trans,octa-cis-undecaprenyl diphosphate + di-trans,octa-cis-undecaprenyl diphosphate + H(+) [RHEA:23708]
Member: UDP-N-acetylmuramoyl-tripeptide--D-alanyl-D-alanine ligase (EC 6.3.2.10). Genes: murF (ANTHELSMS3_04274, A0A222EA12)
  D-alanyl-D-alanine + UDP-N-acetyl-alpha-D-muramoyl-L-alanyl-gamma-D-glutamyl-meso-2,6-diaminopimelate + ATP = UDP-N-acetyl-alpha-D-muramoyl-L-alanyl-gamma-D-glutamyl-meso-2,6-diaminopimeloyl-D-alanyl-D-alanine + ADP + phosphate + H(+) [RHEA:28374]
Member: phospho-N-acetylmuramoyl-pentapeptide-transferase (EC 2.7.8.13). Genes: mraY (ANTHELSMS3_04273, A0A222E9J4)
  UDP-N-acetyl-alpha-D-muramoyl-L-alanyl-gamma-D-glutamyl-meso-2,6-diaminopimeloyl-D-alanyl-D-alanine + di-trans,octa-cis-undecaprenyl phosphate = di-trans,octa-cis-undecaprenyl diphospho-N-acetyl-alpha-D-muramoyl-L-alanyl-D-glutamyl-meso-2,6-diaminopimeloyl-D-alanyl-D-alanine + UMP [RHEA:28386]
Member: undecaprenyldiphospho-muramoylpentapeptide beta-N-acetylglucosaminyltransferase (EC 2.4.1.227). Genes: murG (ANTHELSMS3_04269, A0A222E9I5)
  di-trans,octa-cis-undecaprenyl diphospho-N-acetyl-alpha-D-muramoyl-L-alanyl-D-glutamyl-meso-2,6-diaminopimeloyl-D-alanyl-D-alanine + UDP-N-acetyl-alpha-D-glucosamine = di-trans,octa-cis-undecaprenyl diphospho-[N-acetyl-alpha-D-glucosaminyl-(1->4)]-N-acetyl-alpha-D-muramoyl-L-alanyl-D-glutamyl-meso-2,6-diaminopimeloyl-D-alanyl-D-alanine + UDP + H(+) [RHEA:31227]
Other members. Genes: ANTHELSMS3_00963 (A0A222E0F0), ANTHELSMS3_00999 (A0A222E0H2), ANTHELSMS3_00997 (A0A222E0P5), ANTHELSMS3_01126 (A0A222E1J9), murJ (ANTHELSMS3_01607, A0A222E2D6), ANTHELSMS3_01957 (A0A222E3B1), ANTHELSMS3_02297 (A0A222E437), ANTHELSMS3_02080 (A0A222E447), ANTHELSMS3_03291 (A0A222E6U3), ANTHELSMS3_04184 (A0A222E9S6), ANTHELSMS3_04411 (A0A222EA22), ANTHELSMS3_05002 (A0A222EB13), ANTHELSMS3_05007 (A0A222EB67), ANTHELSMS3_05080 (A0A222EBH3), ANTHELSMS3_05048 (A0A222EBR5)

Pathway: peptidoglycan biosynthesis (cell wall biogenesis) in Antarctobacter heliothermus.
